One subsystem of EMBL GEMs Citromicrobium bathyomarinum JL354, a genome-scale metabolic model of Citromicrobium bathyomarinum JL354: 66 reactions and 42 genes.
The model file names no subsystems; reactions are grouped by the subsystem or pathway that their identifiers have in BiGG, VMH, KEGG or MetaCyc, so a group may be only a fragment of its pathway.

reaction | equation | compartment | EC | gene rule | PMID
Adenylate kinase | AMP + ATP <-> 2 ADP | cytosol | 2.7.4.3 | MMEL_RS0103245 [WP_010234713_1] | -
Adentylate kinase (GTP) | AMP + GTP <-> ADP + GDP | cytosol | 2.7.4.4 | MMEL_RS0103245 [WP_010234713_1] | -
Adenylate cyclase | ATP -> CAMP + Diphosphate | cytosol | 4.6.1.1 | - | -
3',5'-cyclic-nucleotide phosphodiesterase | CAMP + H2O -> AMP + H+ | cytosol | 3.1.4.53 | MMEL_RS0114170 [WP_010239346_1] or MMEL_RS0106275 [WP_029140366_1] or WP_040378849.1 | -
Adenosine kinase | Adenosine + ATP -> ADP + AMP + H+ | cytosol | 2.7.1.74 | MMEL_RS0103245 [WP_010234713_1] or MMEL_RS0104920 [WP_010235491_1] | -
AMP nucleosidase | AMP + H2O -> Adenine + Alpha-D-Ribose 5-phosphate | cytosol | 3.2.2.4 | MMEL_RS0115730 [WP_010240053_1] | -
Adenine phosphoribosyltransferase | Adenine + 5-Phospho-alpha-D-ribose 1-diphosphate -> AMP + Diphosphate | cytosol | 2.4.2.8 | MMEL_RS0114810 [WP_010239640_1] | -
ATP amine hydrolysis (spontaneous) | ATP + H+ + H2O -> ITP + Ammonium | cytosol | 3.5.4.18 | none (spontaneous) | -
Adentylate kinase (ITP) | AMP + ITP <-> ADP + IDP | cytosol | - | MMEL_RS0103245 [WP_010234713_1] | -
Nucleoside triphosphate pyrophosphorylase (itp) | H2O + ITP -> H+ + IMP + Diphosphate | cytosol | 3.6.1.8 | rdgB [WP_010238059_1] | -
Cytosine deaminase | Cytosine + H+ + H2O -> Ammonium + Uracil | cytosol | 3.5.4.1 | MMEL_RS0104880 [WP_010235478_1] | -
Dihydrouracil dehydrogenase (NAD) | 5,6-dihydrouracil + Nicotinamide adenine dinucleotide <-> H+ + Nicotinamide adenine dinucleotide - reduced + Uracil | cytosol | 1.3.1.1 | - | -
Cytidine deaminase | Cytidine + H+ + H2O -> Ammonium + Uridine | cytosol | 3.5.4.5 | MMEL_RS0104715 [WP_040378680_1] | -
Uridine kinase  ATPUridine | ATP + Uridine -> ADP + H+ + UMP | cytosol | 2.7.1.48 | - | -
UMP kinase | ATP + UMP <-> ADP + UDP | cytosol | 2.7.4.4 | MMEL_RS0107510 [WP_010236677_1] or pyrH [WP_010239297_1] | -
Cytidylate kinase (CMP) | ATP + CMP <-> ADP + CDP | cytosol | 2.7.4.25 | MMEL_RS0107510 [WP_010236677_1] or pyrH [WP_010239297_1] | -
Nucleoside-diphosphate kinase (ATP:CDP) | ATP + CDP <-> ADP + CTP | cytosol | 2.7.4.6 | ndk [WP_010234237_1] | -
Nucleoside triphosphate pyrophosphorylase (ctp) | CTP + H2O -> CMP + H+ + Diphosphate | cytosol | 3.6.1.8 | mazG [WP_010238139_1] or MMEL_RS0108955 [WP_029140437_1] | -
Ribonucleoside-diphosphate reductase (CDP) | CDP + Reduced thioredoxin -> DCDP + H2O + Oxidized thioredoxin | cytosol | 1.17.4.1 | trxA [WP_010237681_1] | -
Cytidylate kinase (dCMP) | ATP + DCMP <-> ADP + DCDP | cytosol | 2.7.4.25 | MMEL_RS0107510 [WP_010236677_1] or pyrH [WP_010239297_1] | -
Nucleoside-diphosphate kinase (ATP:dCDP) | ATP + DCDP <-> ADP + DCTP | cytosol | 2.7.4.6 | ndk [WP_010234237_1] | -
DCTP deaminase | DCTP + H+ + H2O -> DUTP + Ammonium | cytosol | 3.5.4.13 | dcd [WP_010233928_1] | -
DUTP diphosphatase | DUTP + H2O -> DUMP + H+ + Diphosphate | cytosol | 3.6.1.23 | dut [WP_082379121_1] | -
Thymidylate synthase | DUMP + 5,10-Methylenetetrahydrofolate -> 7,8-Dihydrofolate + DTMP | cytosol | 2.1.1.45 | thyA [WP_010237720_1] | -
DTMP kinase | ATP + DTMP <-> ADP + DTDP | cytosol | 2.7.4.9 | tmk [WP_010238124_1] | -
Nucleoside-diphosphate kinase (ATP:dTDP) | ATP + DTDP <-> ADP + DTTP | cytosol | 2.7.4.6 | ndk [WP_010234237_1] | -
Nucleoside triphosphate pyrophosphorylase (dttp) | DTTP + H2O -> DTMP + H+ + Diphosphate | cytosol | 3.6.1.19 | mazG [WP_010238139_1] | -
Uridylate kinase (dUMP) | ATP + DUMP <-> ADP + DUDP | cytosol | 2.7.4.9 | tmk [WP_010238124_1] or pyrH [WP_010239297_1] | -
Nucleoside-diphosphate kinase (ATP:dUDP) | ATP + DUDP <-> ADP + DUTP | cytosol | 2.7.4.6 | ndk [WP_010234237_1] | -
Nucleoside triphosphate pyrophosphorylase (dctp) | DCTP + H2O -> DCMP + H+ + Diphosphate | cytosol | 3.6.1.65 | mazG [WP_010238139_1] or MMEL_RS0108955 [WP_029140437_1] | -
Deoxycytidine deaminase | Deoxycytidine + H+ + H2O -> Deoxyuridine + Ammonium | cytosol | 3.5.4.5 | MMEL_RS0104715 [WP_040378680_1] | -
Deoxyuridine kinase (ATP:Deoxyuridine) | ATP + Deoxyuridine -> ADP + DUMP + H+ | cytosol | 2.7.1.21 | MMEL_RS0115445 [WP_010239930_1] | -
Diguanylate cyclase | 2 GTP -> 2 Diphosphate + Cyclic diguanosine monophosphate | cytosol | - | MMEL_RS0100380 [WP_010233142_1] or WP_010233864.1 or MMEL_RS0101300 [WP_010233871_1] or ntrX [WP_010238147_1] or MMEL_RS0112200 [WP_010238591_1] or MMEL_RS17740 [WP_010240012_1] or MMEL_RS0100395 [WP_029140196_1] or WP_029140289.1 or MMEL_RS16695 [WP_054523119_1] or WP_082379193.1 or WP_082387842.1 | -
GTP amine hydrolysis (spontaneous) | GTP + H+ + H2O -> Ammonium + XTP | cytosol | - | none (spontaneous) | -
Nucleoside triphosphate pyrophosphorylase (xtp) | H2O + XTP -> H+ + Diphosphate + Xanthosine 5'-phosphate | cytosol | 3.6.1.66 | rdgB [WP_010238059_1] | -
Hypoxanthine dehydrogenase | H2O + Hypoxanthine + Nicotinamide adenine dinucleotide -> H+ + Nicotinamide adenine dinucleotide - reduced + Xanthine | cytosol | 1.17.1.4 | MMEL_RS0104440 [WP_010235274_1] or MMEL_RS16700 [WP_010235677_1] or (MMEL_RS16655 [WP_010235232_1] and MMEL_RS0104350 [WP_010235234_1] and MMEL_RS0104355 [WP_010235236_1]) | -
Xanthine dehydrogenase | H2O + Nicotinamide adenine dinucleotide + Xanthine -> H+ + Nicotinamide adenine dinucleotide - reduced + Urate | cytosol | 1.17.1.4 | MMEL_RS0104440 [WP_010235274_1] or MMEL_RS16700 [WP_010235677_1] or (MMEL_RS16655 [WP_010235232_1] and MMEL_RS0104350 [WP_010235234_1] and MMEL_RS0104355 [WP_010235236_1]) | -
Insosine kinase | ATP + Inosine -> ADP + H+ + IMP | cytosol | 2.7.1.73 | MMEL_RS0104920 [WP_010235491_1] | -
Linear diguanylate phosphodiesterase | H2O + 5-Phosphoguanylyl(3->5)guanosine -> 2 GMP + H+ | cytosol | - | - | -
Guanylate kinase (GMP:ATP) | ATP + GMP <-> ADP + GDP | cytosol | 2.7.4.8 | gmk [WP_010236332_1] | -
Nucleoside-diphosphate kinase (ATP:GDP) | ATP + GDP <-> ADP + GTP | cytosol | 2.7.4.6 | ndk [WP_010234237_1] | -
Nucleoside-diphosphate kinase (ATP:UDP) | ATP + UDP <-> ADP + UTP | cytosol | 2.7.4.6 | ndk [WP_010234237_1] | -
Nucleoside triphosphate pyrophosphorylase (utp) | H2O + UTP -> H+ + Diphosphate + UMP | cytosol | 3.6.1.8 | mazG [WP_010238139_1] | -
Ribonucleoside-triphosphate reductase (UTP) (flavodoxin) | UTP + Flavodoxin (reduced) - obsolete -> DUTP + H2O + Flavodoxin (oxidized) - obsolete | cytosol | - | - | -
Nicotinate-nucleotide adenylyltransferase | ATP + H+ + Nicotinate D-ribonucleotide <-> Deamino-NAD+ + Diphosphate | cytosol | 2.7.7.18 | WP_082379126.1 | -
5'-nucleotidase (XMP) | H2O + Xanthosine 5'-phosphate -> Phosphate + Xanthosine | periplasm | 3.1.3.5 | WP_010233816.1 | -
5'-nucleotidase (UMP) | H2O + UMP -> Phosphate + Uridine | periplasm | 3.1.3.5 | WP_010233816.1 | -
5'-nucleotidase (dCMP) | DCMP + H2O -> Deoxycytidine + Phosphate | periplasm | 3.1.3.89 | WP_010233816.1 | -
5'-nucleotidase (CMP) | CMP + H2O -> Cytidine + Phosphate | periplasm | 3.1.3.91 | WP_010233816.1 | -
5'-nucleotidase (dTMP) | DTMP + H2O -> Phosphate + Thymidine | periplasm | 3.1.3.89 | WP_010233816.1 | -
5'-nucleotidase (dAMP) | DAMP + H2O -> Deoxyadenosine + Phosphate | periplasm | 3.1.3.89 | WP_010233816.1 | -
5'-nucleotidase (AMP) | AMP + H2O -> Adenosine + Phosphate | periplasm | 3.1.3.5 | WP_010233816.1 | -
5'-nucleotidase (dGMP) | DGMP + H2O -> Deoxyguanosine + Phosphate | periplasm | 3.1.3.89 | WP_010233816.1 | -
Nucleoside triphosphate pyrophosphorylase (gtp) | GTP + H2O -> GMP + H+ + Diphosphate | cytosol | 3.6.1.8 | mazG [WP_010238139_1] or MMEL_RS0108955 [WP_029140437_1] | -
Nucleoside triphosphate pyrophosphorylase (atp) | ATP + H2O -> AMP + H+ + Diphosphate | cytosol | 3.6.1.8 | mazG [WP_010238139_1] | -
Ribonucleoside-diphosphate reductase (ADP) | ADP + Reduced thioredoxin -> DADP + H2O + Oxidized thioredoxin | cytosol | 1.17.4.1 | trxA [WP_010237681_1] | -
Deoxyadenylate kinase | ATP + DAMP <-> ADP + DADP | cytosol | 2.7.4.3 | MMEL_RS0103245 [WP_010234713_1] or MMEL_RS0112395 [WP_010238660_1] | -
Nucleoside-diphosphate kinase (ATP:dADP) | ATP + DADP <-> ADP + DATP | cytosol | 2.7.4.6 | ndk [WP_010234237_1] | -
Nucleoside triphosphate pyrophosphorylase (datp) | DATP + H2O -> DAMP + H+ + Diphosphate | cytosol | 3.6.1.19 | mazG [WP_010238139_1] | -
Ribonucleoside-diphosphate reductase (GDP) | GDP + Reduced thioredoxin -> DGDP + H2O + Oxidized thioredoxin | cytosol | 1.17.4.1 | trxA [WP_010237681_1] | -
Deoxyguanylate kinase (dGMP:ATP) | ATP + DGMP <-> ADP + DGDP | cytosol | 2.7.4.8 | gmk [WP_010236332_1] | -
Nucleoside-diphosphate kinase (ATP:dGDP) | ATP + DGDP <-> ADP + DGTP | cytosol | 2.7.4.6 | ndk [WP_010234237_1] | -
Nucleoside triphosphate pyrophosphorylase (dgtp) | DGTP + H2O -> DGMP + H+ + Diphosphate | cytosol | 3.6.1.19 | mazG [WP_010238139_1] or MMEL_RS0108955 [WP_029140437_1] | -
Nucleoside triphosphate tripolyhydrolase | DGTP + H2O -> Deoxyguanosine + Inorganic triphosphate | cytosol | 3.1.5.1 | MMEL_RS0112260 [WP_010238619_1] | -
Ribonucleoside-diphosphate reductase (UDP) | Reduced thioredoxin + UDP -> DUDP + H2O + Oxidized thioredoxin | cytosol | 1.17.4.1 | trxA [WP_010237681_1] | -
Thymidine kinase (ATP:thymidine) | ATP + Thymidine -> ADP + DTMP + H+ | cytosol | 2.7.1.21 | MMEL_RS0115445 [WP_010239930_1] | -

Genes: MMEL_RS0103245, MMEL_RS0104920, MMEL_RS0114810, MMEL_RS0115730, MMEL_RS0104880, MMEL_RS0104715, MMEL_RS0107510, pyrH, MMEL_RS0112395, dcd, gmk, MMEL_RS0100380, WP_010233864.1, MMEL_RS0101300, ntrX, MMEL_RS0112200, MMEL_RS17740, MMEL_RS0100395, WP_029140289.1, MMEL_RS16695, WP_082379193.1, WP_082387842.1, tmk, MMEL_RS0115445, dut, MMEL_RS0104440, MMEL_RS16700, MMEL_RS16655, MMEL_RS0104350, MMEL_RS0104355, ndk, WP_082379126.1, WP_010233816.1, mazG, MMEL_RS0108955, rdgB, MMEL_RS0112260, MMEL_RS0114170, MMEL_RS0106275, WP_040378849.1, trxA, thyA

Subsystem: Nucleotide Salvage Pathway